Aeromonas_bestiarum_S24_bc24_testmultiplegenomes (TheMEMOLab/SalmonMicrobialGenomeAtlas_SMGA): Reactions with no subsystem (part 2 of 3)
Organism: Aeromonas bestiarum
312 reactions and 256 genes.

- H+ + L-Glutamate + L-3-Cyanoalanine -> H2O + CO2 + Gamma-Glutamyl-3-aminopropiononitrile in the cytosol. gamma glutamyltranspeptidase family protein (EC 2.3.2.2), encoded by Aeromonas_bestiarum_S24_bc24__testmultiplegenomes.RAST.CDS.1945.
- H2O + alaglu <-> L-Glutamate + L-Alanine in the cytosol. methionyl aminopeptidase, encoded by Aeromonas_bestiarum_S24_bc24__testmultiplegenomes.RAST.CDS.3968 or Aeromonas_bestiarum_S24_bc24__testmultiplegenomes.RAST.CDS.3372 or Aeromonas_bestiarum_S24_bc24__testmultiplegenomes.RAST.CDS.2838 or Aeromonas_bestiarum_S24_bc24__testmultiplegenomes.RAST.CDS.1275 or Aeromonas_bestiarum_S24_bc24__testmultiplegenomes.RAST.CDS.3372 or (Aeromonas_bestiarum_S24_bc24__testmultiplegenomes.RAST.CDS.3285 or Aeromonas_bestiarum_S24_bc24__testmultiplegenomes.RAST.CDS.3286).
- H2O + alaasp <-> L-Alanine + L-Aspartate in the cytosol. RXN0 6975c (EC 3.4.13.18), encoded by Aeromonas_bestiarum_S24_bc24__testmultiplegenomes.RAST.CDS.3968 or Aeromonas_bestiarum_S24_bc24__testmultiplegenomes.RAST.CDS.3372 or Aeromonas_bestiarum_S24_bc24__testmultiplegenomes.RAST.CDS.2838 or Aeromonas_bestiarum_S24_bc24__testmultiplegenomes.RAST.CDS.1275 or Aeromonas_bestiarum_S24_bc24__testmultiplegenomes.RAST.CDS.3372 or (Aeromonas_bestiarum_S24_bc24__testmultiplegenomes.RAST.CDS.3286 or Aeromonas_bestiarum_S24_bc24__testmultiplegenomes.RAST.CDS.3285).
- H2O + H+ + metala <-> L-Methionine + L-Alanine in the cytosol. methionyl aminopeptidase, encoded by Aeromonas_bestiarum_S24_bc24__testmultiplegenomes.RAST.CDS.3968 or Aeromonas_bestiarum_S24_bc24__testmultiplegenomes.RAST.CDS.3372 or Aeromonas_bestiarum_S24_bc24__testmultiplegenomes.RAST.CDS.2838 or Aeromonas_bestiarum_S24_bc24__testmultiplegenomes.RAST.CDS.1275 or Aeromonas_bestiarum_S24_bc24__testmultiplegenomes.RAST.CDS.3372 or (Aeromonas_bestiarum_S24_bc24__testmultiplegenomes.RAST.CDS.3285 or Aeromonas_bestiarum_S24_bc24__testmultiplegenomes.RAST.CDS.3286).
- H2O + alagln <-> L-Glutamine + L-Alanine in the cytosol. RXN0 6976c (EC 3.4.13.18), encoded by Aeromonas_bestiarum_S24_bc24__testmultiplegenomes.RAST.CDS.3968 or Aeromonas_bestiarum_S24_bc24__testmultiplegenomes.RAST.CDS.3372 or Aeromonas_bestiarum_S24_bc24__testmultiplegenomes.RAST.CDS.2838 or Aeromonas_bestiarum_S24_bc24__testmultiplegenomes.RAST.CDS.1275 or Aeromonas_bestiarum_S24_bc24__testmultiplegenomes.RAST.CDS.3372 or (Aeromonas_bestiarum_S24_bc24__testmultiplegenomes.RAST.CDS.3285 or Aeromonas_bestiarum_S24_bc24__testmultiplegenomes.RAST.CDS.3286).
- H2O + L-alanylglycine <-> L-Alanine + Glycine in the cytosol. RXN0 6977c (EC 3.4.13.18), encoded by Aeromonas_bestiarum_S24_bc24__testmultiplegenomes.RAST.CDS.3968 or Aeromonas_bestiarum_S24_bc24__testmultiplegenomes.RAST.CDS.3372 or Aeromonas_bestiarum_S24_bc24__testmultiplegenomes.RAST.CDS.2838 or Aeromonas_bestiarum_S24_bc24__testmultiplegenomes.RAST.CDS.1275 or Aeromonas_bestiarum_S24_bc24__testmultiplegenomes.RAST.CDS.3372 or (Aeromonas_bestiarum_S24_bc24__testmultiplegenomes.RAST.CDS.3285 or Aeromonas_bestiarum_S24_bc24__testmultiplegenomes.RAST.CDS.3286).
- H2O + L alaninylhistidine <-> L-Alanine + L-Histidine in the cytosol. RXN0 6978c (EC 3.4.13.18), encoded by Aeromonas_bestiarum_S24_bc24__testmultiplegenomes.RAST.CDS.3968 or Aeromonas_bestiarum_S24_bc24__testmultiplegenomes.RAST.CDS.3372 or Aeromonas_bestiarum_S24_bc24__testmultiplegenomes.RAST.CDS.2838 or Aeromonas_bestiarum_S24_bc24__testmultiplegenomes.RAST.CDS.1275 or Aeromonas_bestiarum_S24_bc24__testmultiplegenomes.RAST.CDS.3372 or (Aeromonas_bestiarum_S24_bc24__testmultiplegenomes.RAST.CDS.3285 or Aeromonas_bestiarum_S24_bc24__testmultiplegenomes.RAST.CDS.3286).
- H2O + L alaninylthreonine <-> L-Alanine + L-Threonine in the cytosol. methionyl aminopeptidase, encoded by Aeromonas_bestiarum_S24_bc24__testmultiplegenomes.RAST.CDS.3968 or Aeromonas_bestiarum_S24_bc24__testmultiplegenomes.RAST.CDS.3372 or Aeromonas_bestiarum_S24_bc24__testmultiplegenomes.RAST.CDS.2838 or Aeromonas_bestiarum_S24_bc24__testmultiplegenomes.RAST.CDS.1275 or Aeromonas_bestiarum_S24_bc24__testmultiplegenomes.RAST.CDS.3372 or (Aeromonas_bestiarum_S24_bc24__testmultiplegenomes.RAST.CDS.3285 or Aeromonas_bestiarum_S24_bc24__testmultiplegenomes.RAST.CDS.3286).
- H2O + L Glycinylmethionine <-> L-Methionine + Glycine in the cytosol. RXN0 6974c (EC 3.4.13.18), encoded by Aeromonas_bestiarum_S24_bc24__testmultiplegenomes.RAST.CDS.3968 or Aeromonas_bestiarum_S24_bc24__testmultiplegenomes.RAST.CDS.3372 or Aeromonas_bestiarum_S24_bc24__testmultiplegenomes.RAST.CDS.2838 or Aeromonas_bestiarum_S24_bc24__testmultiplegenomes.RAST.CDS.1275 or Aeromonas_bestiarum_S24_bc24__testmultiplegenomes.RAST.CDS.3372 or (Aeromonas_bestiarum_S24_bc24__testmultiplegenomes.RAST.CDS.3285 or Aeromonas_bestiarum_S24_bc24__testmultiplegenomes.RAST.CDS.3286).
- H2O + glyasp <-> L-Aspartate + Glycine in the cytosol. RXN0 6987c (EC 3.4.13.18), encoded by Aeromonas_bestiarum_S24_bc24__testmultiplegenomes.RAST.CDS.3968 or Aeromonas_bestiarum_S24_bc24__testmultiplegenomes.RAST.CDS.3372 or Aeromonas_bestiarum_S24_bc24__testmultiplegenomes.RAST.CDS.2838 or Aeromonas_bestiarum_S24_bc24__testmultiplegenomes.RAST.CDS.1275 or Aeromonas_bestiarum_S24_bc24__testmultiplegenomes.RAST.CDS.3372 or (Aeromonas_bestiarum_S24_bc24__testmultiplegenomes.RAST.CDS.3285 or Aeromonas_bestiarum_S24_bc24__testmultiplegenomes.RAST.CDS.3286).
- H2O + glyasn <-> Glycine + L-Asparagine in the cytosol. methionyl aminopeptidase, encoded by Aeromonas_bestiarum_S24_bc24__testmultiplegenomes.RAST.CDS.3968 or Aeromonas_bestiarum_S24_bc24__testmultiplegenomes.RAST.CDS.3372 or Aeromonas_bestiarum_S24_bc24__testmultiplegenomes.RAST.CDS.2838 or Aeromonas_bestiarum_S24_bc24__testmultiplegenomes.RAST.CDS.1275 or Aeromonas_bestiarum_S24_bc24__testmultiplegenomes.RAST.CDS.3372 or (Aeromonas_bestiarum_S24_bc24__testmultiplegenomes.RAST.CDS.3286 or Aeromonas_bestiarum_S24_bc24__testmultiplegenomes.RAST.CDS.3285).
- H2O + L glycinylglutamine <-> L-Glutamine + Glycine in the cytosol. RXN0 6983c (EC 3.4.13.18), encoded by Aeromonas_bestiarum_S24_bc24__testmultiplegenomes.RAST.CDS.3968 or Aeromonas_bestiarum_S24_bc24__testmultiplegenomes.RAST.CDS.3372 or Aeromonas_bestiarum_S24_bc24__testmultiplegenomes.RAST.CDS.2838 or Aeromonas_bestiarum_S24_bc24__testmultiplegenomes.RAST.CDS.1275 or Aeromonas_bestiarum_S24_bc24__testmultiplegenomes.RAST.CDS.3372 or (Aeromonas_bestiarum_S24_bc24__testmultiplegenomes.RAST.CDS.3285 or Aeromonas_bestiarum_S24_bc24__testmultiplegenomes.RAST.CDS.3286).
- H2O + Glycylleucine <-> Glycine + L-Leucine in the cytosol. Gly Leu aminopeptidase (EC 3.4.11.2), encoded by Aeromonas_bestiarum_S24_bc24__testmultiplegenomes.RAST.CDS.3968 or Aeromonas_bestiarum_S24_bc24__testmultiplegenomes.RAST.CDS.3372 or Aeromonas_bestiarum_S24_bc24__testmultiplegenomes.RAST.CDS.2838 or Aeromonas_bestiarum_S24_bc24__testmultiplegenomes.RAST.CDS.1275 or Aeromonas_bestiarum_S24_bc24__testmultiplegenomes.RAST.CDS.3372 or (Aeromonas_bestiarum_S24_bc24__testmultiplegenomes.RAST.CDS.3285 or Aeromonas_bestiarum_S24_bc24__testmultiplegenomes.RAST.CDS.3286).
- H2O + Glycylphenylalanine <-> Glycine + L-Phenylalanine in the cytosol. Gly Phe aminopeptidase (EC 3.4.11.2), encoded by Aeromonas_bestiarum_S24_bc24__testmultiplegenomes.RAST.CDS.3968 or Aeromonas_bestiarum_S24_bc24__testmultiplegenomes.RAST.CDS.3372 or Aeromonas_bestiarum_S24_bc24__testmultiplegenomes.RAST.CDS.2838 or Aeromonas_bestiarum_S24_bc24__testmultiplegenomes.RAST.CDS.1275 or Aeromonas_bestiarum_S24_bc24__testmultiplegenomes.RAST.CDS.3372 or (Aeromonas_bestiarum_S24_bc24__testmultiplegenomes.RAST.CDS.3286 or Aeromonas_bestiarum_S24_bc24__testmultiplegenomes.RAST.CDS.3285).
- H2O + glytyr <-> Glycine + L-Tyrosine in the cytosol. Gly Try aminopeptidase (EC 3.4.11.2), encoded by Aeromonas_bestiarum_S24_bc24__testmultiplegenomes.RAST.CDS.3968 or Aeromonas_bestiarum_S24_bc24__testmultiplegenomes.RAST.CDS.3372 or Aeromonas_bestiarum_S24_bc24__testmultiplegenomes.RAST.CDS.2838 or Aeromonas_bestiarum_S24_bc24__testmultiplegenomes.RAST.CDS.1275 or Aeromonas_bestiarum_S24_bc24__testmultiplegenomes.RAST.CDS.3372 or (Aeromonas_bestiarum_S24_bc24__testmultiplegenomes.RAST.CDS.3286 or Aeromonas_bestiarum_S24_bc24__testmultiplegenomes.RAST.CDS.3285).
- O2 + L-Phenylalanine + Tetrahydrobiopterin -> L-Tyrosine + Tetrahydrobiopterin-4a-carbinolamine in the cytosol. L phenylalanine tetrahydrobiopterin oxygen oxidoreductase4 hydroxylating (EC 1.14.16.1), encoded by Aeromonas_bestiarum_S24_bc24__testmultiplegenomes.RAST.CDS.2582.
- Tetrahydrobiopterin-4a-carbinolamine <-> H2O + 6,7-Dihydrobiopterin in the cytosol. 4a hydroxytetrahydrobiopterin hydro lyase (EC 4.2.1.96), encoded by Aeromonas_bestiarum_S24_bc24__testmultiplegenomes.RAST.CDS.2584 or Aeromonas_bestiarum_S24_bc24__testmultiplegenomes.RAST.CDS.2583.
- H2O + L-Methionine + Oxidized thioredoxin <-> Reduced thioredoxin + L-methionine-R-sulfoxide in the cytosol. L methionine thioredoxin disulfide S oxidoreductase L methionine R S oxide forming (EC 1.8.4.14), encoded by Aeromonas_bestiarum_S24_bc24__testmultiplegenomes.RAST.CDS.2835.
- Adenosine 5'-phosphosulfate + Reduced thioredoxin -> H+ + AMP + Sulfite + Oxidized thioredoxin in the cytosol. AMP sulfite thioredoxin disulfide oxidoreductaseadenosine 5 phosphosulfate forming (EC 1.8.4.10), encoded by Aeromonas_bestiarum_S24_bc24__testmultiplegenomes.RAST.CDS.1625.
- H2O + Oxidized thioredoxin + peptmet_L <-> Reduced thioredoxin + peptmetox_L in the cytosol. peptide methionine thioredoxin disulfide S oxidoreductase (EC 1.8.4.12), encoded by Aeromonas_bestiarum_S24_bc24__testmultiplegenomes.RAST.CDS.1354.
- O-Acetyl-L-serine + Thiosulfate + Reduced thioredoxin -> H+ + Acetate + Sulfite + L-Cysteine + Oxidized thioredoxin in the cytosol. O3 acetyl L serine thiosulfate 2 amino 2 carboxyethyltransferase reducing L cysteine forming (EC 2.5.1.47, 2.5.1.49), encoded by Aeromonas_bestiarum_S24_bc24__testmultiplegenomes.RAST.CDS.1957.
- Hydrogen peroxide + Reduced thioredoxin -> 2 H2O + Oxidized thioredoxin in the cytosol. hydrogen peroxide reductase thioredoxin (EC 1.11.1.-), encoded by Aeromonas_bestiarum_S24_bc24__testmultiplegenomes.RAST.CDS.4292.
- Fumarate + 2-Demethylmenaquinol 8 <-> Succinate + 2-Demethylmenaquinone 8 in the cytosol. fumarate reductase (EC 1.3.99.1), encoded by Aeromonas_bestiarum_S24_bc24__testmultiplegenomes.RAST.CDS.1781 and Aeromonas_bestiarum_S24_bc24__testmultiplegenomes.RAST.CDS.2625 and Aeromonas_bestiarum_S24_bc24__testmultiplegenomes.RAST.CDS.2626 and Aeromonas_bestiarum_S24_bc24__testmultiplegenomes.RAST.CDS.1782.
- H+ + NADH + 2-Demethylmenaquinone 8 -> NAD+ + 2-Demethylmenaquinol 8 in the cytosol. quinone reductase (EC 1.6.5.2, 1.6.5.3), encoded by Aeromonas_bestiarum_S24_bc24__testmultiplegenomes.RAST.CDS.2484 or Aeromonas_bestiarum_S24_bc24__testmultiplegenomes.RAST.CDS.875.
- 3 Fumarate + Protoporphyrinogen IX <-> Protoporphyrin + 3 Succinate in the cytosol. protoporphyrinogen oxidase anaerobic (EC 1.3.3.4), encoded by Aeromonas_bestiarum_S24_bc24__testmultiplegenomes.RAST.CDS.735.
- H2O + Glycerophosphoserine <-> H+ + L-Serine + Glycerol 3-phosphate in the cytosol. Glycerophosphodiester phosphodiesterase Glycerophosphoserine (EC 3.1.4.46), encoded by Aeromonas_bestiarum_S24_bc24__testmultiplegenomes.RAST.CDS.1787.
- H2O + 1-tetradecanoyl-sn-glycerol 3-phosphate <-> H+ + Glycerol 3-phosphate + Tetradecanoate (n-C14:0) in the cytosol. Lysophospholipase L1 2 acylglycerophosphotidate n C14 0 periplasm (EC 3.1.1.5), encoded by Aeromonas_bestiarum_S24_bc24__testmultiplegenomes.RAST.CDS.2330 or Aeromonas_bestiarum_S24_bc24__testmultiplegenomes.RAST.CDS.587.
- H2O + 2-tetradecanoyl-sn-glycerol 3-phosphate <-> 2 H+ + Glycerol 3-phosphate + Tetradecanoate (n-C14:0) in the cytosol. Lysophospholipase L2 2 acylglycerophosphotidate n C14 0 (EC 3.1.1.5), encoded by Aeromonas_bestiarum_S24_bc24__testmultiplegenomes.RAST.CDS.2330 or Aeromonas_bestiarum_S24_bc24__testmultiplegenomes.RAST.CDS.587.
- H2O + 2-hexadecanoyl-sn-glycerol 3-phosphate <-> 2 H+ + Glycerol 3-phosphate + Hexadecanoate (n-C16:0) in the cytosol. Lysophospholipase L2 2 acylglycerophosphotidate n C16 0 (EC 3.1.1.5), encoded by Aeromonas_bestiarum_S24_bc24__testmultiplegenomes.RAST.CDS.2330 or Aeromonas_bestiarum_S24_bc24__testmultiplegenomes.RAST.CDS.587.
- H2O + 2-hexadec-9-enoyl-sn-glycerol 3-phosphate <-> 2 H+ + Glycerol 3-phosphate + Hexadecenoate (n-C16:1) in the cytosol. Lysophospholipase L2 2 acylglycerophosphotidate n C16 1 (EC 3.1.1.5), encoded by Aeromonas_bestiarum_S24_bc24__testmultiplegenomes.RAST.CDS.2330 or Aeromonas_bestiarum_S24_bc24__testmultiplegenomes.RAST.CDS.587.
- H2O + 2-octadecanoyl-sn-glycerol 3-phosphate <-> 2 H+ + Glycerol 3-phosphate + Octadecanoate (n-C18:0) in the cytosol. Lysophospholipase L2 2 acylglycerophosphotidate n C18 0 (EC 3.1.1.5), encoded by Aeromonas_bestiarum_S24_bc24__testmultiplegenomes.RAST.CDS.2330 or Aeromonas_bestiarum_S24_bc24__testmultiplegenomes.RAST.CDS.587.
- H2O + 2-octadec-11-enoyl-sn-glycerol 3-phosphate <-> 2 H+ + Glycerol 3-phosphate + Octadecenoate (n-C18:1) in the cytosol. Lysophospholipase L2 2 acylglycerophosphotidate n C18 1 (EC 3.1.1.5), encoded by Aeromonas_bestiarum_S24_bc24__testmultiplegenomes.RAST.CDS.2330 or Aeromonas_bestiarum_S24_bc24__testmultiplegenomes.RAST.CDS.587.
- Glycerol 3-phosphate + CDP-1,2-didodecanoylglycerol <-> CMP + Phosphatidylglycerophosphate (didodecanoyl, n-C12:0) in the cytosol. Phosphatidylglycerol synthase n C12 0 (EC 2.7.8.5), encoded by Aeromonas_bestiarum_S24_bc24__testmultiplegenomes.RAST.CDS.2230.
- H2O + Phosphatidylglycerophosphate (didodecanoyl, n-C12:0) -> H+ + Phosphate + Phosphatidylglycerol (didodecanoyl, n-C12:0) in the cytosol. phosphatidylglycerol phosphate phosphatase periplasm n C14 0 (EC 3.1.3.27), encoded by Aeromonas_bestiarum_S24_bc24__testmultiplegenomes.RAST.CDS.1677 or Aeromonas_bestiarum_S24_bc24__testmultiplegenomes.RAST.CDS.2382.
- Glycerol 3-phosphate + CDP-1,2-ditetradecanoylglycerol <-> CMP + Phosphatidylglycerophosphate (ditetradecanoyl, n-C14:0) in the cytosol. Phosphatidylglycerol synthase n C14 0 (EC 2.7.8.5), encoded by Aeromonas_bestiarum_S24_bc24__testmultiplegenomes.RAST.CDS.2230.
- H2O + Phosphatidylglycerophosphate (ditetradecanoyl, n-C14:0) -> H+ + Phosphate + Phosphatidylglycerol (ditetradecanoyl, n-C14:0) in the cytosol. phosphatidylglycerol phosphate phosphatase periplasm n C14 0 (EC 3.1.3.27), encoded by Aeromonas_bestiarum_S24_bc24__testmultiplegenomes.RAST.CDS.1677 or Aeromonas_bestiarum_S24_bc24__testmultiplegenomes.RAST.CDS.2382.
- Glycerol 3-phosphate + CDP-1,2-ditetradec-7-enoylglycerol <-> CMP + Phosphatidylglycerophosphate (ditetradec-7-enoyl, n-C14:1) in the cytosol. Phosphatidylglycerol synthase n C14 1 (EC 2.7.8.5), encoded by Aeromonas_bestiarum_S24_bc24__testmultiplegenomes.RAST.CDS.2230.
- H2O + Phosphatidylglycerophosphate (ditetradec-7-enoyl, n-C14:1) -> H+ + Phosphate + Phosphatidylglycerol (ditetradec-7-enoyl, n-C14:1) in the cytosol. phosphatidylglycerol phosphate phosphatase periplasm n C14 1 (EC 3.1.3.27), encoded by Aeromonas_bestiarum_S24_bc24__testmultiplegenomes.RAST.CDS.1677 or Aeromonas_bestiarum_S24_bc24__testmultiplegenomes.RAST.CDS.2382.
- Glycerol 3-phosphate + CDP-1,2-dihexadecanoylglycerol <-> CMP + Phosphatidylglycerophosphate (dihexadecanoyl, n-C16:0) in the cytosol. Phosphatidylglycerol synthase n C16 0 (EC 2.7.8.5), encoded by Aeromonas_bestiarum_S24_bc24__testmultiplegenomes.RAST.CDS.2230.
- H2O + Phosphatidylglycerophosphate (dihexadecanoyl, n-C16:0) -> H+ + Phosphate + Phosphatidylglycerol (dihexadecanoyl, n-C16:0) in the cytosol. phosphatidylglycerol phosphate phosphatase periplasm n C16 0 (EC 3.1.3.27), encoded by Aeromonas_bestiarum_S24_bc24__testmultiplegenomes.RAST.CDS.1677 or Aeromonas_bestiarum_S24_bc24__testmultiplegenomes.RAST.CDS.2382.
- alipp + Phosphatidylglycerol (dihexadecanoyl, n-C16:0) <-> H+ + lipp + 2-Acyl-sn-glycero-3-phosphoglycerol (n-C16:0) in the cytosol. apolipoprotein N acyltransferase phosphatidylglycerol periplasm, encoded by Aeromonas_bestiarum_S24_bc24__testmultiplegenomes.RAST.CDS.1748.
- H2O + 2-Acyl-sn-glycero-3-phosphoglycerol (n-C16:0) <-> H+ + Hexadecanoate (n-C16:0) + Glycerophosphoglycerol in the cytosol. Lysophospholipase L2 2 acylglycerophosphoglycerol n C16 0 (EC 3.1.1.5), encoded by Aeromonas_bestiarum_S24_bc24__testmultiplegenomes.RAST.CDS.2330 or Aeromonas_bestiarum_S24_bc24__testmultiplegenomes.RAST.CDS.587.
- H2O + 1-Acyl-sn-glycero-3-phosphoglycerol (n-C14:0) <-> H+ + Tetradecanoate (n-C14:0) + Glycerophosphoglycerol in the cytosol. Lysophospholipase L1 2 acylglycerophosphoglycerol n C14 0 periplasm (EC 3.1.1.5), encoded by Aeromonas_bestiarum_S24_bc24__testmultiplegenomes.RAST.CDS.2330 or Aeromonas_bestiarum_S24_bc24__testmultiplegenomes.RAST.CDS.587.
- H2O + 1-Acyl-sn-glycero-3-phosphoglycerol (n-C14:1) <-> H+ + Tetradecenoate (n-C14:1) + Glycerophosphoglycerol in the cytosol. Lysophospholipase L1 2 acylglycerophosphoglycerol n C14 1 periplasm (EC 3.1.1.5), encoded by Aeromonas_bestiarum_S24_bc24__testmultiplegenomes.RAST.CDS.2330 or Aeromonas_bestiarum_S24_bc24__testmultiplegenomes.RAST.CDS.587.
- H2O + 1-Acyl-sn-glycero-3-phosphoglycerol (n-C16:0) <-> H+ + Hexadecanoate (n-C16:0) + Glycerophosphoglycerol in the cytosol. Lysophospholipase L1 2 acylglycerophosphoglycerol n C16 0 periplasm (EC 3.1.1.5), encoded by Aeromonas_bestiarum_S24_bc24__testmultiplegenomes.RAST.CDS.2330 or Aeromonas_bestiarum_S24_bc24__testmultiplegenomes.RAST.CDS.587.
- H2O + 1-Acyl-sn-glycero-3-phosphoglycerol (n-C16:1) <-> H+ + Hexadecenoate (n-C16:1) + Glycerophosphoglycerol in the cytosol. Lysophospholipase L1 2 acylglycerophosphoglycerol n C16 1 periplasm (EC 3.1.1.5), encoded by Aeromonas_bestiarum_S24_bc24__testmultiplegenomes.RAST.CDS.2330 or Aeromonas_bestiarum_S24_bc24__testmultiplegenomes.RAST.CDS.587.
- H2O + 1-Acyl-sn-glycero-3-phosphoglycerol (n-C18:0) <-> H+ + Octadecanoate (n-C18:0) + Glycerophosphoglycerol in the cytosol. Lysophospholipase L1 2 acylglycerophosphoglycerol n C18 0 periplasm (EC 3.1.1.5), encoded by Aeromonas_bestiarum_S24_bc24__testmultiplegenomes.RAST.CDS.2330 or Aeromonas_bestiarum_S24_bc24__testmultiplegenomes.RAST.CDS.587.
- H2O + 1-Acyl-sn-glycero-3-phosphoglycerol (n-C18:1) <-> H+ + Glycerophosphoglycerol + Octadecenoate (n-C18:1) in the cytosol. Lysophospholipase L1 2 acylglycerophosphoglycerol n C18 1 periplasm (EC 3.1.1.5), encoded by Aeromonas_bestiarum_S24_bc24__testmultiplegenomes.RAST.CDS.2330 or Aeromonas_bestiarum_S24_bc24__testmultiplegenomes.RAST.CDS.587.
- H2O + 2-Acyl-sn-glycero-3-phosphoglycerol (n-C14:0) <-> H+ + Tetradecanoate (n-C14:0) + Glycerophosphoglycerol in the cytosol. Lysophospholipase L2 2 acylglycerophosphoglycerol n C14 0 (EC 3.1.1.5), encoded by Aeromonas_bestiarum_S24_bc24__testmultiplegenomes.RAST.CDS.2330 or Aeromonas_bestiarum_S24_bc24__testmultiplegenomes.RAST.CDS.587.
- H2O + 2-Acyl-sn-glycero-3-phosphoglycerol (n-C16:1) <-> H+ + Hexadecenoate (n-C16:1) + Glycerophosphoglycerol in the cytosol. Lysophospholipase L2 2 acylglycerophosphoglycerol n C16 1 (EC 3.1.1.5), encoded by Aeromonas_bestiarum_S24_bc24__testmultiplegenomes.RAST.CDS.2330 or Aeromonas_bestiarum_S24_bc24__testmultiplegenomes.RAST.CDS.587.
- H2O + 2-Acyl-sn-glycero-3-phosphoglycerol (n-C18:0) <-> H+ + Octadecanoate (n-C18:0) + Glycerophosphoglycerol in the cytosol. Lysophospholipase L2 2 acylglycerophosphoglycerol n C18 0 (EC 3.1.1.5), encoded by Aeromonas_bestiarum_S24_bc24__testmultiplegenomes.RAST.CDS.2330 or Aeromonas_bestiarum_S24_bc24__testmultiplegenomes.RAST.CDS.587.
- H2O + 2-Acyl-sn-glycero-3-phosphoglycerol (n-C18:1) <-> H+ + Glycerophosphoglycerol + Octadecenoate (n-C18:1) in the cytosol. Lysophospholipase L2 2 acylglycerophosphoglycerol n C18 1 (EC 3.1.1.5), encoded by Aeromonas_bestiarum_S24_bc24__testmultiplegenomes.RAST.CDS.2330 or Aeromonas_bestiarum_S24_bc24__testmultiplegenomes.RAST.CDS.587.
- H2O + 2-Acyl-sn-glycero-3-phosphoethanolamine (n-C18:1) <-> H+ + Sn-Glycero-3-phosphoethanolamine + Octadecenoate (n-C18:1) in the cytosol. Lysophospholipase L2 2 acylglycerophosphoethanolamine n C18 1 (EC 3.1.1.5), encoded by Aeromonas_bestiarum_S24_bc24__testmultiplegenomes.RAST.CDS.2330 or Aeromonas_bestiarum_S24_bc24__testmultiplegenomes.RAST.CDS.587.
- H2O + 1-Acyl-sn-glycero-3-phosphoethanolamine (n-C14:0) <-> H+ + Sn-Glycero-3-phosphoethanolamine + Tetradecanoate (n-C14:0) in the cytosol. Lysophospholipase L1 2 acylglycerophosphoethanolamine n C14 0 periplasm (EC 3.1.1.5), encoded by Aeromonas_bestiarum_S24_bc24__testmultiplegenomes.RAST.CDS.2330 or Aeromonas_bestiarum_S24_bc24__testmultiplegenomes.RAST.CDS.587.
- H2O + 1-Acyl-sn-glycero-3-phosphoethanolamine (n-C14:1) <-> H+ + Sn-Glycero-3-phosphoethanolamine + Tetradecenoate (n-C14:1) in the cytosol. Lysophospholipase L1 2 acylglycerophosphoethanolamine n C14 1 periplasm (EC 3.1.1.5), encoded by Aeromonas_bestiarum_S24_bc24__testmultiplegenomes.RAST.CDS.2330 or Aeromonas_bestiarum_S24_bc24__testmultiplegenomes.RAST.CDS.587.
- H2O + 1-Acyl-sn-glycero-3-phosphoethanolamine (n-C16:0) <-> H+ + Hexadecanoate (n-C16:0) + Sn-Glycero-3-phosphoethanolamine in the cytosol. Lysophospholipase L1 2 acylglycerophosphoethanolamine n C16 0 periplasm (EC 3.1.1.5), encoded by Aeromonas_bestiarum_S24_bc24__testmultiplegenomes.RAST.CDS.2330 or Aeromonas_bestiarum_S24_bc24__testmultiplegenomes.RAST.CDS.587.
- H2O + 1-Acyl-sn-glycero-3-phosphoethanolamine (n-C16:1) <-> H+ + Sn-Glycero-3-phosphoethanolamine + Hexadecenoate (n-C16:1) in the cytosol. Lysophospholipase L1 2 acylglycerophosphoethanolamine n C16 1 periplasm (EC 3.1.1.5), encoded by Aeromonas_bestiarum_S24_bc24__testmultiplegenomes.RAST.CDS.2330 or Aeromonas_bestiarum_S24_bc24__testmultiplegenomes.RAST.CDS.587.
- H2O + 2-Acyl-sn-glycero-3-phosphoethanolamine (n-C14:0) <-> H+ + Sn-Glycero-3-phosphoethanolamine + Tetradecanoate (n-C14:0) in the cytosol. Lysophospholipase L2 2 acylglycerophosphoethanolamine n C14 0 (EC 3.1.1.5), encoded by Aeromonas_bestiarum_S24_bc24__testmultiplegenomes.RAST.CDS.2330 or Aeromonas_bestiarum_S24_bc24__testmultiplegenomes.RAST.CDS.587.
- H2O + 2-Acyl-sn-glycero-3-phosphoethanolamine (n-C16:0) <-> H+ + Hexadecanoate (n-C16:0) + Sn-Glycero-3-phosphoethanolamine in the cytosol. Lysophospholipase L2 2 acylglycerophosphoethanolamine n C16 0 (EC 3.1.1.5), encoded by Aeromonas_bestiarum_S24_bc24__testmultiplegenomes.RAST.CDS.2330 or Aeromonas_bestiarum_S24_bc24__testmultiplegenomes.RAST.CDS.587.
- H2O + 2-Acyl-sn-glycero-3-phosphoethanolamine (n-C16:1) <-> H+ + Sn-Glycero-3-phosphoethanolamine + Hexadecenoate (n-C16:1) in the cytosol. Lysophospholipase L2 2 acylglycerophosphoethanolamine n C16 1 (EC 3.1.1.5), encoded by Aeromonas_bestiarum_S24_bc24__testmultiplegenomes.RAST.CDS.2330 or Aeromonas_bestiarum_S24_bc24__testmultiplegenomes.RAST.CDS.587.
- H2O + 2-Acyl-sn-glycero-3-phosphoethanolamine (n-C18:0) <-> H+ + Sn-Glycero-3-phosphoethanolamine + Octadecanoate (n-C18:0) in the cytosol. Lysophospholipase L2 2 acylglycerophosphoethanolamine n C18 0 (EC 3.1.1.5), encoded by Aeromonas_bestiarum_S24_bc24__testmultiplegenomes.RAST.CDS.2330 or Aeromonas_bestiarum_S24_bc24__testmultiplegenomes.RAST.CDS.587.
- H+ + Octadecanoate (n-C18:0) + 2-octadecanoyl-sn-glycerol 3-phosphate -> H2O + 1,2-dioctadecanoyl-sn-glycerol 3-phosphate in the cytosol. Phospholipase A1 phosphatidate n C18 0 periplasm (EC 3.1.1.32), encoded by unknown gene.
- CTP + 1,2-dioctadecanoyl-sn-glycerol 3-phosphate -> H+ + Diphosphate + CDP-1,2-dioctadecanoylglycerol in the cytosol. CDP diacylglycerol synthetase n C18 0 (EC 2.7.7.41), encoded by Aeromonas_bestiarum_S24_bc24__testmultiplegenomes.RAST.CDS.3961.
- Glycerol 3-phosphate + CDP-1,2-dioctadecanoylglycerol <-> CMP + Phosphatidylglycerophosphate (dioctadecanoyl, n-C18:0) in the cytosol. Phosphatidylglycerol synthase n C18 0 (EC 2.7.8.5), encoded by Aeromonas_bestiarum_S24_bc24__testmultiplegenomes.RAST.CDS.2230.
- H2O + Phosphatidylglycerophosphate (dioctadecanoyl, n-C18:0) -> H+ + Phosphate + Phosphatidylglycerol (dioctadecanoyl, n-C18:0) in the cytosol. phosphatidylglycerol phosphate phosphatase periplasm n C18 0 (EC 3.1.3.27), encoded by Aeromonas_bestiarum_S24_bc24__testmultiplegenomes.RAST.CDS.1677 or Aeromonas_bestiarum_S24_bc24__testmultiplegenomes.RAST.CDS.2382.
- 2 Phosphatidylglycerol (dioctadecanoyl, n-C18:0) -> Glycerol + Cardiolipin (tetraoctadecanoyl, n-C18:0) in the cytosol. stearoyl cardiolipin synthase, encoded by unknown gene.
- L-Serine + CDP-1,2-dioctadecanoylglycerol -> 2 H+ + CMP + Phosphatidylserine (dioctadecanoyl, n-C18:0) in the cytosol. Phosphatidylserine syntase n C18 0 (EC 2.7.8.8), encoded by Aeromonas_bestiarum_S24_bc24__testmultiplegenomes.RAST.CDS.415.
- 2 H+ + Phosphatidylserine (dioctadecanoyl, n-C18:0) -> CO2 + Phosphatidylethanolamine (dioctadecanoyl, n-C18:0) in the cytosol. Phosphatidylserine decarboxylase n C18 0 (EC 4.1.1.65), encoded by Aeromonas_bestiarum_S24_bc24__testmultiplegenomes.RAST.CDS.1543 or Aeromonas_bestiarum_S24_bc24__testmultiplegenomes.RAST.CDS.863.
- ATP + CoA + Hexadecenoate (n-C16:1) -> Diphosphate + AMP + Hexadecenoyl-CoA (n-C16:1CoA) in the cytosol. fatty acid CoA ligase hexadecenoate peroxisomal, encoded by Aeromonas_bestiarum_S24_bc24__testmultiplegenomes.RAST.CDS.1775 or Aeromonas_bestiarum_S24_bc24__testmultiplegenomes.RAST.CDS.2592 or Aeromonas_bestiarum_S24_bc24__testmultiplegenomes.RAST.CDS.4469 or Aeromonas_bestiarum_S24_bc24__testmultiplegenomes.RAST.CDS.4250 or Aeromonas_bestiarum_S24_bc24__testmultiplegenomes.RAST.CDS.2930.
- ATP + CoA + Octadecenoate (n-C18:1) -> Diphosphate + AMP + Octadecenoyl-CoA (n-C18:1CoA) in the cytosol. fatty acid CoA ligase octadecenoate, encoded by Aeromonas_bestiarum_S24_bc24__testmultiplegenomes.RAST.CDS.2592 or Aeromonas_bestiarum_S24_bc24__testmultiplegenomes.RAST.CDS.4469 or Aeromonas_bestiarum_S24_bc24__testmultiplegenomes.RAST.CDS.1775 or Aeromonas_bestiarum_S24_bc24__testmultiplegenomes.RAST.CDS.2930 or Aeromonas_bestiarum_S24_bc24__testmultiplegenomes.RAST.CDS.4250.
- alipp + Phosphatidylethanolamine (dihexadecanoyl, n-C16:0) <-> H+ + 2-Acyl-sn-glycero-3-phosphoethanolamine (n-C16:0) + lipp in the cytosol. apolipoprotein N acyltransferase phosphatidylethanolamine periplasm, encoded by Aeromonas_bestiarum_S24_bc24__testmultiplegenomes.RAST.CDS.1748.
- Glycerol 3-phosphate + CDP-1,2-dihexadec-9-enoylglycerol <-> CMP + Phosphatidylglycerophosphate (dihexadec-9-enoyl, n-C16:1) in the cytosol. Phosphatidylglycerol synthase n C16 1 (EC 2.7.8.5), encoded by Aeromonas_bestiarum_S24_bc24__testmultiplegenomes.RAST.CDS.2230.
- H2O + Phosphatidylglycerophosphate (dihexadec-9-enoyl, n-C16:1) -> H+ + Phosphate + Phosphatidylglycerol (dihexadec-9-enoyl, n-C16:1) in the cytosol. phosphatidylglycerol phosphate phosphatase periplasm n C16 1 (EC 3.1.3.27), encoded by Aeromonas_bestiarum_S24_bc24__testmultiplegenomes.RAST.CDS.1677 or Aeromonas_bestiarum_S24_bc24__testmultiplegenomes.RAST.CDS.2382.
- H+ + Glycerol 3-phosphate + Palmitoyl-CoA (n-C16:0CoA) -> CoA + 1-hexadecanoyl-sn-glycerol 3-phosphate in the cytosol. glycerol 3 phosphate acyl coa acyltransferase 16 0 (EC 2.3.1.15), encoded by Aeromonas_bestiarum_S24_bc24__testmultiplegenomes.RAST.CDS.515.
- Glycerol 3-phosphate + Tetradecanoyl-CoA (n-C14:0CoA) -> CoA + 1-tetradecanoyl-sn-glycerol 3-phosphate in the cytosol. myristoyl glycerol 3 phosphate O acyltransferase (EC 2.3.1.15), encoded by Aeromonas_bestiarum_S24_bc24__testmultiplegenomes.RAST.CDS.515.
- Glycerol 3-phosphate + cdpdihpdecg <-> CMP + pgpi17 in the cytosol. isoheptadecanoyl CDPdiacylglycerol sn glycerol 3 phosphate 3 phosphatidyltransferase (EC 2.7.8.5), encoded by Aeromonas_bestiarum_S24_bc24__testmultiplegenomes.RAST.CDS.2230.
- H2O + pgpi17 -> H+ + Phosphate + pgi17 in the cytosol. isoheptadecanoyl Phosphatidylglycerophosphate phosphohydrolase (EC 3.1.3.27), encoded by Aeromonas_bestiarum_S24_bc24__testmultiplegenomes.RAST.CDS.1677 or Aeromonas_bestiarum_S24_bc24__testmultiplegenomes.RAST.CDS.2382.
- Glycerol 3-phosphate + cdpdaihpdecg <-> CMP + pgpai17 in the cytosol. anteisoheptadecanoyl CDPdiacylglycerol sn glycerol 3 phosphate 3 phosphatidyltransferase (EC 2.7.8.5), encoded by Aeromonas_bestiarum_S24_bc24__testmultiplegenomes.RAST.CDS.2230.
- H2O + pgpai17 -> H+ + Phosphate + pgai17 in the cytosol. anteisoheptadecanoyl Phosphatidylglycerophosphate phosphohydrolase (EC 3.1.3.27), encoded by Aeromonas_bestiarum_S24_bc24__testmultiplegenomes.RAST.CDS.1677 or Aeromonas_bestiarum_S24_bc24__testmultiplegenomes.RAST.CDS.2382.
- Glycerol 3-phosphate + cdpditdecg <-> CMP + pgpi14 in the cytosol. isotetradecanoyl CDPdiacylglycerol sn glycerol 3 phosphate 3 phosphatidyltransferase (EC 2.7.8.5), encoded by Aeromonas_bestiarum_S24_bc24__testmultiplegenomes.RAST.CDS.2230.
- H2O + pgpi14 -> H+ + Phosphate + pgi14 in the cytosol. isotetradecanoyl Phosphatidylglycerophosphate phosphohydrolase (EC 3.1.3.27), encoded by Aeromonas_bestiarum_S24_bc24__testmultiplegenomes.RAST.CDS.1677 or Aeromonas_bestiarum_S24_bc24__testmultiplegenomes.RAST.CDS.2382.
- Glycerol 3-phosphate + cdpdipdecg <-> CMP + pgpi15 in the cytosol. isopentadecanoyl CDPdiacylglycerol sn glycerol 3 phosphate 3 phosphatidyltransferase (EC 2.7.8.5), encoded by Aeromonas_bestiarum_S24_bc24__testmultiplegenomes.RAST.CDS.2230.
- H2O + pgpi15 -> H+ + Phosphate + pgi15 in the cytosol. isopentadecanoyl Phosphatidylglycerophosphate phosphohydrolase (EC 3.1.3.27), encoded by Aeromonas_bestiarum_S24_bc24__testmultiplegenomes.RAST.CDS.1677 or Aeromonas_bestiarum_S24_bc24__testmultiplegenomes.RAST.CDS.2382.
- Glycerol 3-phosphate + cdpdaipdecg <-> CMP + pgpai15 in the cytosol. anteisopentadecanoyl CDPdiacylglycerol sn glycerol 3 phosphate 3 phosphatidyltransferase (EC 2.7.8.5), encoded by Aeromonas_bestiarum_S24_bc24__testmultiplegenomes.RAST.CDS.2230.
- H2O + pgpai15 -> H+ + Phosphate + pgai15 in the cytosol. anteisopentadecanoyl Phosphatidylglycerophosphate phosphohydrolase (EC 3.1.3.27), encoded by Aeromonas_bestiarum_S24_bc24__testmultiplegenomes.RAST.CDS.1677 or Aeromonas_bestiarum_S24_bc24__testmultiplegenomes.RAST.CDS.2382.
- Glycerol 3-phosphate + cdpdihdecg <-> CMP + pgpi16 in the cytosol. isohexadecanoyl CDPdiacylglycerol sn glycerol 3 phosphate 3 phosphatidyltransferase (EC 2.7.8.5), encoded by Aeromonas_bestiarum_S24_bc24__testmultiplegenomes.RAST.CDS.2230.
- H2O + pgpi16 -> H+ + Phosphate + pgi16 in the cytosol. isohexadecanoyl Phosphatidylglycerophosphate phosphohydrolase (EC 3.1.3.27), encoded by Aeromonas_bestiarum_S24_bc24__testmultiplegenomes.RAST.CDS.1677 or Aeromonas_bestiarum_S24_bc24__testmultiplegenomes.RAST.CDS.2382.
- L-Serine + CDP-1,2-didodecanoylglycerol -> 2 H+ + CMP + Phosphatidylserine (didodecanoyl, n-C12:0) in the cytosol. Phosphatidylserine syntase n C12 0 (EC 2.7.8.8), encoded by Aeromonas_bestiarum_S24_bc24__testmultiplegenomes.RAST.CDS.415.
- 2 H+ + Phosphatidylserine (didodecanoyl, n-C12:0) -> CO2 + Phosphatidylethanolamine (didodecanoyl, n-C12:0) in the cytosol. Phosphatidylserine decarboxylase n C12 0 (EC 4.1.1.65), encoded by Aeromonas_bestiarum_S24_bc24__testmultiplegenomes.RAST.CDS.1543 or Aeromonas_bestiarum_S24_bc24__testmultiplegenomes.RAST.CDS.863.
- L-Serine + CDP-1,2-ditetradecanoylglycerol -> 2 H+ + CMP + Phosphatidylserine (ditetradecanoyl, n-C14:0) in the cytosol. Phosphatidylserine syntase n C14 0 (EC 2.7.8.8), encoded by Aeromonas_bestiarum_S24_bc24__testmultiplegenomes.RAST.CDS.415.
- 2 H+ + Phosphatidylserine (ditetradecanoyl, n-C14:0) -> CO2 + Phosphatidylethanolamine (ditetradecanoyl, n-C14:0) in the cytosol. Phosphatidylserine decarboxylase n C14 0 (EC 4.1.1.65), encoded by Aeromonas_bestiarum_S24_bc24__testmultiplegenomes.RAST.CDS.863 or Aeromonas_bestiarum_S24_bc24__testmultiplegenomes.RAST.CDS.1543.
- L-Serine + CDP-1,2-ditetradec-7-enoylglycerol -> 2 H+ + CMP + Phosphatidylserine (ditetradec-7-enoyl, n-C14:1) in the cytosol. Phosphatidylserine syntase n C14 1 (EC 2.7.8.8), encoded by Aeromonas_bestiarum_S24_bc24__testmultiplegenomes.RAST.CDS.415.
- 2 H+ + Phosphatidylserine (ditetradec-7-enoyl, n-C14:1) -> CO2 + Phosphatidylethanolamine (ditetradec-7-enoyl, n-C14:1) in the cytosol. Phosphatidylserine decarboxylase n C14 1 (EC 4.1.1.65), encoded by Aeromonas_bestiarum_S24_bc24__testmultiplegenomes.RAST.CDS.863 or Aeromonas_bestiarum_S24_bc24__testmultiplegenomes.RAST.CDS.1543.
- L-Serine + CDP-1,2-dihexadecanoylglycerol -> 2 H+ + CMP + Phosphatidylserine (dihexadecanoyl, n-C16:0) in the cytosol. Phosphatidylserine syntase n C16 0 (EC 2.7.8.8), encoded by Aeromonas_bestiarum_S24_bc24__testmultiplegenomes.RAST.CDS.415.
- 2 H+ + Phosphatidylserine (dihexadecanoyl, n-C16:0) -> CO2 + Phosphatidylethanolamine (dihexadecanoyl, n-C16:0) in the cytosol. Phosphatidylserine decarboxylase n C16 0 (EC 4.1.1.65), encoded by Aeromonas_bestiarum_S24_bc24__testmultiplegenomes.RAST.CDS.1543 or Aeromonas_bestiarum_S24_bc24__testmultiplegenomes.RAST.CDS.863.
- L-Serine + CDP-1,2-dihexadec-9-enoylglycerol -> 2 H+ + CMP + Phosphatidylserine (dihexadec-9-enoyl, n-C16:1) in the cytosol. Phosphatidylserine syntase n C16 1 (EC 2.7.8.8), encoded by Aeromonas_bestiarum_S24_bc24__testmultiplegenomes.RAST.CDS.415.
- 2 H+ + Phosphatidylserine (dihexadec-9-enoyl, n-C16:1) -> CO2 + Phosphatidylethanolamine (dihexadec-9enoyl, n-C16:1) in the cytosol. Phosphatidylserine decarboxylase n C16 1 (EC 4.1.1.65), encoded by Aeromonas_bestiarum_S24_bc24__testmultiplegenomes.RAST.CDS.863 or Aeromonas_bestiarum_S24_bc24__testmultiplegenomes.RAST.CDS.1543.
- L-Serine + cdpdihpdecg -> 2 H+ + CMP + psi17 in the cytosol. isoheptadecanoyl CDPdiacylglycerol serine O phosphatidyltransferase (EC 2.7.8.8), encoded by Aeromonas_bestiarum_S24_bc24__testmultiplegenomes.RAST.CDS.415.